# Glycerolipid metabolism - Sphingorhabdus sp. YGSMI21
KEGG pathway sphy00561
Organism: Sphingorhabdus sp. YGSMI21 (Prokaryotes > Bacteria > Alphaproteobacteria > Sphingorhabdus)
Derived from the reference map by orthology, which does not show that the pathway is active here.
Class: Metabolism > Lipid metabolism

Acylglycerol degradation (module M00098, complete in this genome)
(1) Triacylglycerol => 1,2-Diacyl-sn-glycerol. Triacylglycerol + H2O <=> 1,2-Diacyl-sn-glycerol + Fatty acid (R02250, EC 3.1.1.3). Catalysed by TAG lipase / steryl ester hydrolase / phospholipase A2 / LPA acyltransferase: CHN51_17120.
(2) 1,2-Diacyl-sn-glycerol => 1-Acylglycerol. 1,2-Diacyl-sn-glycerol + H2O <=> 1-Acylglycerol + Fatty acid (R02687, EC 3.1.1.3). Catalysed by TAG lipase / steryl ester hydrolase / phospholipase A2 / LPA acyltransferase: CHN51_17120.
(3) 1-Acylglycerol => Glycerol. 1-Acylglycerol + H2O <=> Glycerol + Fatty acid (R01351, EC 3.1.1.23). Catalysed by acylglycerol lipase: CHN51_17115.

Further reactions
sn-Glycerol 3-phosphate => 1-Acyl-sn-glycerol 3-phosphate. sn-Glycerol 3-phosphate + Acyl-CoA <=> 1-Acyl-sn-glycerol 3-phosphate + CoA (R00851, EC 2.3.1.15). Catalysed by glycerol-3-phosphate O-acyltransferase: CHN51_17130.
1-Acyl-sn-glycerol 3-phosphate => Phosphatidate. Phosphatidate + CoA <=> 1-Acyl-sn-glycerol 3-phosphate + Acyl-CoA (R02241, EC 2.3.1.51). Catalysed by 1-acyl-sn-glycerol-3-phosphate acyltransferase: CHN51_05615; TAG lipase / steryl ester hydrolase / phospholipase A2 / LPA acyltransferase: CHN51_17120.
1,2-Diacyl-sn-glycerol => Triacylglycerol. Triacylglycerol + CoA <=> 1,2-Diacyl-sn-glycerol + Acyl-CoA (R02251, EC 2.3.1.20). Catalysed by wax synthase / diacylglycerol O-acyltransferase: CHN51_07765, CHN51_17125.
UDP-glucose => UDP-6-sulfoquinovose. UDP-glucose + Sulfite <=> UDP-6-sulfoquinovose + H2O (R05775, EC 3.13.1.1). Catalysed by UDP-sulfoquinovose synthase: CHN51_02425.
Glycerol => sn-Glycerol 3-phosphate. ATP + Glycerol <=> ADP + sn-Glycerol 3-phosphate (R00847, EC 2.7.1.30). Catalysed by glycerol kinase: CHN51_14845.
Acyl phosphate + sn-Glycerol 3-phosphate => 1-Acyl-sn-glycerol 3-phosphate. Acyl phosphate + sn-Glycerol 3-phosphate <=> 1-Acyl-sn-glycerol 3-phosphate + Orthophosphate (R12241, EC 2.3.1.275). Catalysed by acyl phosphate:glycerol-3-phosphate acyltransferase: plsY (CHN51_15355).
1,2-Diacyl-sn-glycerol => 1,2-Diacyl-3-alpha-D-glucosyl-sn-glycerol. UDP-glucose + 1,2-Diacyl-sn-glycerol <=> UDP + 1,2-Diacyl-3-alpha-D-glucosyl-sn-glycerol (R10850, EC 2.4.1.337). Catalysed by 1,2-diacylglycerol 3-alpha-glucosyltransferase/glucuronosyltransferase: CHN51_13310.
D-Glyceraldehyde <=> D-Glycerate. D-Glyceraldehyde + NAD+ + H2O <=> D-Glycerate + NADH + H+ (R01752, EC 1.2.1.3). Catalysed by aldehyde dehydrogenase (NAD+): CHN51_00380, CHN51_03110.
D-Glycerate => 2-Phospho-D-glycerate. D-Glycerate + ATP <=> 2-Phospho-D-glycerate + ADP (R08572, EC 2.7.1.165). Catalysed by glycerate 2-kinase: CHN51_02075.
Acyl-[acyl-carrier protein] => Acyl phosphate. Acyl-[acyl-carrier protein] + Orthophosphate <=> Acyl phosphate + Acyl-carrier protein (R12240, EC 2.3.1.274). Catalysed by phosphate acyltransferase: CHN51_08565.

Modules complete in this genome
Acylglycerol degradation (M00098)
